One subsystem of Gut microbiome atlas model msp_0632, a genome-scale metabolic model of unclassified Ruminococcaceae (metagenomic species pangenome msp_0632): 60 reactions.
The model file names no subsystems; reactions are grouped by the subsystem or pathway that their identifiers have in BiGG, VMH, KEGG or MetaCyc, so a group may be only a fragment of its pathway.

- H2O + ATP -> ADP + Phosphate + H+ in the cytosol. ATP phosphohydrolase (protein-secreting) (EC 3.6.1.3, 3.6.1.5, 3.6.1.8, 3.6.1.15, 3.6.3.1, 3.6.3.2, 3.6.3.3, 3.6.3.4, 3.6.3.5, 3.6.3.6, 3.6.3.7, 3.6.3.8, 3.6.3.9, 3.6.3.10, 3.6.3.11, 3.6.3.12, 3.6.3.14, 3.6.3.15, 3.6.3.16, 3.6.3.17, 3.6.3.18, 3.6.3.19, 3.6.3.20, 3.6.3.21, 3.6.3.22, 3.6.3.23, 3.6.3.24, 3.6.3.25, 3.6.3.26, 3.6.3.27, 3.6.3.28, 3.6.3.29, 3.6.3.30, 3.6.3.31, 3.6.3.32, 3.6.3.33, 3.6.3.34, 3.6.3.35, 3.6.3.36, 3.6.3.37, 3.6.3.38, 3.6.3.39, 3.6.3.40, 3.6.3.41, 3.6.3.42, 3.6.3.43, 3.6.3.44, 3.6.3.46, 3.6.3.47, 3.6.3.48, 3.6.3.49, 3.6.3.50, 3.6.3.51, 3.6.3.52, 3.6.3.53, 3.6.4.1, 3.6.4.2, 3.6.4.3, 3.6.4.4, 3.6.4.5, 3.6.4.6, 3.6.4.7, 3.6.4.8, 3.6.4.9, 3.6.4.10, 3.6.4.11, 3.6.1.-), no gene assigned.
- H2O + ATP -> PPi + AMP in the cytosol. ATP pyrophosphohydrolase (EC 3.6.1.8), no gene assigned.
- ATP + AMP <-> 2 ADP in the cytosol. ATP:AMP phosphotransferase (EC 2.7.4.3), no gene assigned.
- ATP + CO2 + NH3 <-> ADP + H+ + Carbamoylphosphate in the cytosol. ATP:carbamate phosphotransferase (EC 2.7.2.2), no gene assigned.
- H2O + AMP -> Phosphate + H+ + Adenosine in the cytosol. Adenosine 5'-monophosphate phosphohydrolase (EC 3.1.3.5, 3.1.3.5), no gene assigned.
- Phosphate + H+ + Adenosine <-> Adenine + Ribose 1-phosphate in the cytosol. Adenosine:orthophosphate ribosyltransferase (EC 2.4.2.1), no gene assigned.
- PRPP + Adenine -> PPi + AMP in the cytosol. AMP:pyrophosphate phosphoribosyltransferase (EC 2.4.2.7, 2.4.2.8), no gene assigned.
- H2O + H+ + Adenine -> NH3 + HYXN in the cytosol. Adenine aminohydrolase (EC 3.5.4.2), no gene assigned.
- PRPP + HYXN -> PPi + IMP in the cytosol. IMP:pyrophosphate phosphoribosyltransferase (EC 2.4.2.8), no gene assigned.
- H2O + IMP -> Phosphate + H+ + Inosine in the cytosol. Inosine 5'-monophosphate phosphohydrolase (EC 3.1.3.5, 3.1.3.5), no gene assigned.
- Phosphate + H+ + Inosine <-> HYXN + Ribose 1-phosphate in the cytosol. inosine:orthophosphate ribosyltransferase (EC 2.4.2.1, 2.4.2.15), no gene assigned.
- Phosphate + H+ + Deoxyinosine <-> HYXN + deoxyribose-1-phosphate in the cytosol. Deoxyinosine:orthophosphate ribosyltransferase (EC 2.4.2.1, 2.4.2.4), no gene assigned.
- Phosphate + H+ + Deoxyguanosine <-> Guanine + deoxyribose-1-phosphate in the cytosol. Deoxyguanosine:orthophosphate ribosyltransferase (EC 2.4.2.1, 2.4.2.4), no gene assigned.
- PRPP + Guanine -> PPi + GMP in the cytosol. GMP:pyrophosphate phosphoribosyltransferase (EC 2.4.2.7, 2.4.2.8, 2.4.2.22), no gene assigned.
- ATP + GMP <-> ADP + GDP in the cytosol. ATP:(d)GMP phosphotransferase (EC 2.7.4.8), no gene assigned.
- H2O + GMP -> Phosphate + H+ + Guanosine in the cytosol. Guanosine 5'-monophosphate phosphohydrolase (EC 3.1.3.5, 3.1.3.5), no gene assigned.
- Phosphate + H+ + Guanosine <-> Guanine + Ribose 1-phosphate in the cytosol. guanosine:orthophosphate ribosyltransferase (EC 2.4.2.1, 2.4.2.15), no gene assigned.
- Phosphate + H+ + Xanthosine <-> XAN + Ribose 1-phosphate in the cytosol. Xanthosine:orthophosphate ribosyltransferase (EC 2.4.2.1), no gene assigned.
- PRPP + XAN -> PPi + XMP in the cytosol. XMP:pyrophosphate phosphoribosyltransferase (EC 2.4.2.22, 2.4.2.8), no gene assigned.
- H2O + NAD + IMP <-> NADH + H+ + XMP in the cytosol. IMP:NAD+ oxidoreductase (EC 1.1.1.205), no gene assigned.
- ATP + NH3 + XMP <-> PPi + AMP + H+ + GMP in the cytosol. Xanthosine-5'-phosphate:ammonia ligase (AMP-forming) (EC 6.3.4.1, 6.3.5.2), no gene assigned.
- H2O + ATP + L-Glutamine + XMP -> PPi + AMP + L-Glutamate + H+ + GMP in the cytosol. Xanthosine-5'-phosphate:L-glutamine amido-ligase (AMP-forming) (EC 6.3.5.2), no gene assigned.
- H2O + XMP -> Phosphate + H+ + Xanthosine in the cytosol. Xanthosine 5'-phosphate phosphohydrolase (EC 3.1.3.5, 3.1.3.5), no gene assigned.
- Phosphate + H+ + Deoxyadenosine <-> Adenine + deoxyribose-1-phosphate in the cytosol. Deoxyadenosine:orthophosphate ribosyltransferase (EC 2.4.2.1, 2.4.2.4), no gene assigned.
- H2O + IMP <-> FAICAR in the cytosol. IMP 1,2-hydrolase (decyclizing) (EC 3.5.4.10), no gene assigned.
- GTP + L-Aspartate + IMP <-> Phosphate + GDP + 2 H+ + Adenylosuccinate in the cytosol. IMP:L-aspartate ligase (GDP-forming) (EC 6.3.4.4), no gene assigned.
- Adenylosuccinate <-> AMP + Fumarate in the cytosol. N6-(1,2-Dicarboxyethyl)AMP AMP-lyase (EC 4.3.2.2), no gene assigned.
- H2O + AppppA -> ATP + AMP in the cytosol. P1,P4-Bis(5'-adenosyl) tetraphosphate nucleotidohydrolase (EC 3.6.1.17), no gene assigned.
- H2O + GTP -> PPi + GMP in the cytosol. Guanosine 5'-triphosphate pyrophosphohydrolase (EC 3.6.1.8, 3.6.1.19), no gene assigned.
- ATP + GTP -> AMP + Guanosine 5'-triphosphate,3'-diphosphate in the cytosol. ATP:GTP 3'-pyrophosphotransferase (EC 2.7.6.5), no gene assigned.
- H2O + Guanosine 5'-triphosphate,3'-diphosphate -> Phosphate + H+ + Guanosine 3',5'-bis(diphosphate) in the cytosol. Guanosine 3'-diphosphate 5'-triphosphate 5'-phosphohydrolase (EC 3.6.1.11, 3.6.1.40), no gene assigned.
- H2O + Guanosine 3',5'-bis(diphosphate) -> PPi + GDP in the cytosol. Guanosine-3',5'-bis(diphosphate) 3'-pyrophosphohydrolase (EC 3.1.7.2), no gene assigned.
- GDP + Phosphoenolpyruvate -> Pyruvate + GTP in the cytosol. GTP:pyruvate O2-phosphotransferase (EC 2.7.1.40), no gene assigned.
- H2O + 3-phosphoadenylylsulfate -> Adenosine 3-5-bisphosphate + Sulfate + H+ in the cytosol. 3'-Phosphoadenylylsulfate nucleotidohydrolase (EC 3.6.1.9, 3.6.2.2), no gene assigned.
- H2O + ITP -> PPi + IMP in the cytosol. Inosine 5'-triphosphate pyrophosphohydrolase (EC 3.6.1.8, 3.6.1.19), no gene assigned.
- Ureidoglycolate -> Glyoxalate + Urea in the cytosol. (-)-Ureidoglycolate urea-lyase (EC 4.3.2.3), no gene assigned.
- H2O + ADPribose -> AMP + ribose-5-phosphate in the cytosol. ADPribose ribophosphohydrolase (EC 3.6.1.13), no gene assigned.
- H2O + L-Glutamine + PRPP -> PPi + L-Glutamate + 5-Phosphoribosylamine in the cytosol. 5-Phosphoribosylamine:pyrophosphate phosphoribosyltransferase (EC 2.4.2.14), no gene assigned.
- ATP + Glycine + 5-Phosphoribosylamine -> ADP + Phosphate + H+ + GAR in the cytosol. 5-Phospho-D-ribosylamine:glycine ligase (ADP-forming) (EC 6.3.4.13), no gene assigned.
- 10-Formyltetrahydrofolate + GAR -> H+ + Tetrahydrofolate + N-Formyl-GAR in the cytosol. 10-Formyltetrahydrofolate:5'-phosphoribosylglycinamide (EC 2.1.2.2), no gene assigned.
- H2O + ATP + L-Glutamine + N-Formyl-GAR -> ADP + Phosphate + L-Glutamate + H+ + 5'-Phosphoribosylformylglycinamidine in the cytosol. 5'-Phosphoribosylformylglycinamide:L-glutamine amido-ligase (EC 6.3.5.3), no gene assigned.
- ATP + 5'-Phosphoribosylformylglycinamidine <-> ADP + Phosphate + H+ + AIR in the cytosol. 2-(Formamido)-N1-(5-phosphoribosyl)acetamidine cyclo-ligase (EC 6.3.3.1), no gene assigned.
- H2O + GppppG -> GTP + GMP in the cytosol. P1,P4-Bis(5'-nucleosyl)-tetraphosphate nucleotidohydrolase (EC 3.6.1.17), no gene assigned.
- H2O + XppppX -> XMP + XTP in the cytosol. P1,P4-Bis(5'-nucleosyl)-tetraphosphate nucleotidohydrolase (EC 3.6.1.17), no gene assigned.
- H2O + XTP -> PPi + XMP in the cytosol. XTP pyrophosphohydrolase (EC 3.6.1.19), no gene assigned.
- H2O + dITP -> PPi + dIMP in the cytosol. 2'-Deoxyinosine-5'-triphosphate pyrophosphohydrolase (EC 3.6.1.19), no gene assigned.
- H2O + 2',3'-Cyclic AMP -> 3'-AMP in the cytosol. 2',3'-Cyclic AMP 3'-nucleotidohydrolase (EC 3.1.4.16), no gene assigned.
- H2O + 3'-AMP -> Phosphate + H+ + Adenosine in the cytosol. 3'-Adenosine monophosphate phosphohydrolase (EC 3.1.3.6), no gene assigned.
- PRPP + 5-Amino-4-imidazolecarboxyamide -> PPi + AICAR in the cytosol. 1-(5'-Phosphoribosyl)-5-amino-4-imidazolecarboxamide:pyrophosphate (EC 2.4.2.7), no gene assigned.
- 10-Formyltetrahydrofolate + AICAR -> Tetrahydrofolate + FAICAR in the cytosol. 10-Formyltetrahydrofolate:5'-phosphoribosyl-5-amino-4- (EC 2.1.2.3), no gene assigned.
- ATP + L-Aspartate + 5'-Phosphoribosyl-4-carboxy-5-aminoimidazole -> ADP + Phosphate + 2 H+ + SAICAR in the cytosol. 1-(5-Phosphoribosyl)-5-amino-4-carboxyimidazole:L-aspartate ligase (EC 6.3.2.6), no gene assigned.
- H2O + 2',3'-Cyclic GMP -> Gp in the cytosol. 2',3'-Cyclic GMP 3'-nucleotidohydrolase (EC 3.1.4.16), no gene assigned.
- H2O + Gp -> Phosphate + H+ + Guanosine in the cytosol. Guanosine 3'-phosphate phosphohydrolase (EC 3.1.3.6), no gene assigned.
- GDP + trdrd -> H2O + dGDP + trdox in the cytosol. Ribonucleotide reductase: GDP (EC 1.17.4.1), no gene assigned.
- Phosphoenolpyruvate + dGDP -> Pyruvate + dGTP in the cytosol. dATP:pyruvate O2-phosphotransferase (EC 2.7.1.40), no gene assigned.
- H2O + dGTP -> PPi + dGMP in the cytosol. 2'-Deoxyguanosine 5'-triphosphate pyrophosphohydrolase (EC 3.6.1.19), no gene assigned.
- H2O + dGMP -> Phosphate + H+ + Deoxyguanosine in the cytosol. 2'-Deoxyguanosine 5'-monophosphate phosphohydrolase (EC 3.1.3.5, 3.1.3.5), no gene assigned.
- H+ + Deoxyguanosine + Triphosphate -> H2O + dGTP in the cytosol. dGTP triphosphohydrolase (EC 3.1.5.1), no gene assigned.
- ATP + dGMP <-> ADP + dGDP in the cytosol. ATP:(d)GMP phosphotransferase (EC 2.7.4.12, 2.7.4.8), no gene assigned.
- GTP + trdrd -> H2O + dGTP + trdox in the cytosol. Ribonucleotide reductase: GTP (EC 1.17.4.2), no gene assigned.

Subsystem: Purine metabolism